One subsystem of G._dulcis_SBML_model (Drrachelmoore/Gloeocapsopsis_dulcis-GEM), a genome-scale metabolic model of Gloeocapsopsis dulcis: 11 reactions.
The model file names no subsystems; reactions are grouped by the subsystem or pathway that their identifiers have in BiGG, VMH, KEGG or MetaCyc, so a group may be only a fragment of its pathway.

1. Imidazole acetaldehyde:NAD+ oxidoreductase, EC 1.2.1.3
   H2O + NAD + Imidazole acetaldehyde -> NADH + 2 H+ + 4-Imidazoleacetate  (cytosol)

2. 1-(5-phospho-D-ribosyl)-ATP:diphosphate phospho-alpha-D-ribosyl-transferase, EC 2.4.2.17
   ATP + PRPP -> PPi + H+ + Phosphoribosyl-ATP  (cytosol)

3. Phosphoribosyl-ATP pyrophosphohydrolase, EC 3.6.1.31
   H2O + Phosphoribosyl-ATP -> PPi + 2 H+ + Phosphoribosyl-AMP  (cytosol)

4. 1-(5-phospho-D-ribosyl)-AMP 1,6-hydrolase, EC 3.5.4.19
   H2O + Phosphoribosyl-AMP <-> phosphoribosylformiminoaicar-phosphate  (cytosol)

5. N-(5'-Phospho-D-ribosylformimino)-5-amino-1- (5''-phospho-D-ribosyl)-4-imidazolecarboxamide ketol-isomerase, EC 5.3.1.16
   H+ + phosphoribosylformiminoaicar-phosphate <-> phosphoribulosylformimino-AICAR-phosphate  (cytosol)

6. Imidazole-glycerol-3-phosphate synthase, EC 2.4.2.-, 4.1.3.-, 4.3.2.10
   L-Glutamine + phosphoribulosylformimino-AICAR-phosphate -> L-Glutamate + 2 H+ + D-erythro-imidazol-glycerol-phosphate + AICAR  (cytosol)

7. 5-Amino-2-oxopentanoate:2-oxoglutarate aminotransferase, EC 2.6.1.9
   2-Oxoglutarate + L-histidinol-phosphate <-> L-Glutamate + imidazole acetol-phosphate  (cytosol)

8. D-erythro-1-(Imidazol-4-yl)glycerol 3-phosphate hydro-lyase, EC 4.2.1.19
   D-erythro-imidazol-glycerol-phosphate -> H2O + imidazole acetol-phosphate  (cytosol)

9. L-Histidinol-phosphate phosphohydrolase, EC 3.1.3.15
   H2O + L-histidinol-phosphate -> Phosphate + L-Histidinol  (cytosol)

10. L-Histidinol:NAD+ oxidoreductase, EC 1.1.1.23
   NAD + L-Histidinol <-> NADH + H+ + L-Histidinal  (cytosol)

11. L-Histidinal:NAD+ oxidoreductase, EC 1.1.1.23
   H2O + NAD + L-Histidinal -> NADH + 2 H+ + L-Histidine  (cytosol)

Subsystem: Histidine metabolism